Pathway: Citrate cycle (TCA cycle) - Methylogaea oryzae
KEGG pathway moz00020
Organism: Methylogaea oryzae (Prokaryotes > Bacteria > other Gammaproteobacteria > Methylogaea)
Genes are placed on KEGG's reference pathway by orthology. The organism may not use every step.
Only part of this genome's gene assignments is listed here.
Class: Metabolism > Carbohydrate metabolism

Citrate cycle, first carbon oxidation, oxaloacetate => 2-oxoglutarate (module M00010, complete in this genome):
Step 1: Oxaloacetate + Acetyl-CoA <=> Citrate. Citrate + CoA <=> Acetyl-CoA + H2O + Oxaloacetate (R00351, EC 2.3.3.1). Catalysed by citrate synthase: gltA (MoryE10_27820), MoryE10_32240.
Step 2: Citrate <=> Isocitrate. Citrate <=> cis-Aconitate + H2O (R01325, EC 4.2.1.3). Catalysed by aconitate hydratase 2 / 2-methylisocitrate dehydratase: acnB (MoryE10_18780). Then: Isocitrate <=> cis-Aconitate + H2O (R01900, EC 4.2.1.3). Catalysed by aconitate hydratase 2 / 2-methylisocitrate dehydratase: acnB. Alternatively: Citrate <=> Isocitrate (R01324, EC 4.2.1.3). Catalysed by aconitate hydratase 2 / 2-methylisocitrate dehydratase: acnB.
Step 3: Isocitrate => 2-Oxoglutarate. Isocitrate + NADP+ <=> Oxalosuccinate + NADPH + H+ (R01899, EC 1.1.1.42). Catalysed by isocitrate dehydrogenase: icd (MoryE10_27160). Then: Oxalosuccinate <=> 2-Oxoglutarate + CO2 (R00268, EC 1.1.1.42). Catalysed by isocitrate dehydrogenase: icd. Alternatively: Isocitrate + NADP+ <=> 2-Oxoglutarate + CO2 + NADPH + H+ (R00267, EC 1.1.1.42). Catalysed by isocitrate dehydrogenase: icd. Alternatively: Isocitrate + NAD+ <=> 2-Oxoglutarate + CO2 + NADH + H+ (R00709, EC 1.1.1.41). Catalysed by isocitrate dehydrogenase (NAD+): MoryE10_28360.

Pyruvate oxidation, pyruvate => acetyl-CoA (module M00307, complete in this genome):
Step 1: Pyruvate + Thiamin diphosphate => 2-(alpha-Hydroxyethyl)thiamine diphosphate. Pyruvate + Thiamin diphosphate <=> 2-(alpha-Hydroxyethyl)thiamine diphosphate + CO2 (R00014, EC 1.2.4.1). Catalysed by pyruvate dehydrogenase E1 component: aceE (MoryE10_06520).
Step 2: 2-(alpha-Hydroxyethyl)thiamine diphosphate + Enzyme N6-(lipoyl)lysine <=> [Dihydrolipoyllysine-residue acetyltransferase] S-acetyldihydrolipoyllysine + Thiamin diphosphate (R03270, EC 1.2.4.1). Catalysed by pyruvate dehydrogenase E1 component: aceE.
Step 3: [Dihydrolipoyllysine-residue acetyltransferase] S-acetyldihydrolipoyllysine <=> Acetyl-CoA + Enzyme N6-(dihydrolipoyl)lysine. Acetyl-CoA + Enzyme N6-(dihydrolipoyl)lysine <=> CoA + [Dihydrolipoyllysine-residue acetyltransferase] S-acetyldihydrolipoyllysine (R02569, EC 2.3.1.12). Catalysed by pyruvate dehydrogenase E2 component (dihydrolipoyllysine-residue acetyltransferase): pdhB (MoryE10_06530).
  Alternative to steps 1-3: Pyruvate => Acetyl-CoA. Pyruvate + CoA + NAD+ <=> Acetyl-CoA + CO2 + NADH + H+ (R00209, EC 1.2.1.104). Catalysed by pyruvate dehydrogenase E1 component: aceE; dihydrolipoyl dehydrogenase: lpdA (MoryE10_06540); pyruvate dehydrogenase E2 component (dihydrolipoyllysine-residue acetyltransferase): pdhB. Alternatively: 2 Reduced ferredoxin + Acetyl-CoA + CO2 + 2 H+ <=> 2 Oxidized ferredoxin + Pyruvate + CoA (R01196, EC 1.2.7.1). Catalysed by pyruvate-ferredoxin/flavodoxin oxidoreductase: MoryE10_08020. Alternatively: Pyruvate + CoA + Oxidized flavodoxin <=> Acetyl-CoA + CO2 + Reduced flavodoxin (R10866, EC 1.2.8.1). Catalysed by pyruvate-ferredoxin/flavodoxin oxidoreductase: MoryE10_08020.
Step 4: Enzyme N6-(dihydrolipoyl)lysine <=> Enzyme N6-(lipoyl)lysine. Enzyme N6-(dihydrolipoyl)lysine + NAD+ <=> Enzyme N6-(lipoyl)lysine + NADH + H+ (R07618, EC 1.8.1.4). Catalysed by dihydrolipoyl dehydrogenase: lpdA.

Citrate cycle (TCA cycle, Krebs cycle) (module M00009, partly present):
Step 1: Acetyl-CoA + Oxaloacetate <=> Citrate. Reaction R00351 (gltA, MoryE10_32240), as in step 1 of module M00010.
Step 2: Citrate <=> Isocitrate. Reaction R01325 (acnB), as in step 2 of module M00010. Then: Reaction R01900 (acnB), as in step 2 of module M00010. Alternatively: Reaction R01324 (acnB), as in step 2 of module M00010.
Step 3: Isocitrate => 2-Oxoglutarate. Reaction R01899 (icd), as in step 3 of module M00010. Then: Reaction R00268 (icd), as in step 3 of module M00010. Alternatively: Reaction R00267 (icd), as in step 3 of module M00010. Alternatively: Reaction R00709 (MoryE10_28360), as in step 3 of module M00010.
Step 4: 2-Oxoglutarate + Enzyme N6-(lipoyl)lysine => [Dihydrolipoyllysine-residue succinyltransferase] S-succinyldihydrolipoyllysine. 2-Oxoglutarate + Thiamin diphosphate <=> 3-Carboxy-1-hydroxypropyl-ThPP + CO2 (R00621, EC 1.2.4.2). Catalysed by 2-oxoglutarate dehydrogenase E1 component: sucA (MoryE10_05610). Then: 3-Carboxy-1-hydroxypropyl-ThPP + Enzyme N6-(lipoyl)lysine <=> [Dihydrolipoyllysine-residue succinyltransferase] S-succinyldihydrolipoyllysine + Thiamin diphosphate (R03316, EC 1.2.4.2). Catalysed by 2-oxoglutarate dehydrogenase E1 component: sucA. Alternatively: 2-Oxoglutarate + Enzyme N6-(lipoyl)lysine <=> [Dihydrolipoyllysine-residue succinyltransferase] S-succinyldihydrolipoyllysine + CO2 (R01700, EC 1.2.4.2). Catalysed by 2-oxoglutarate dehydrogenase E1 component: sucA.
Step 5: [Dihydrolipoyllysine-residue succinyltransferase] S-succinyldihydrolipoyllysine <=> Succinyl-CoA + Enzyme N6-(dihydrolipoyl)lysine. Reaction R02570.
Step 6: Enzyme N6-(dihydrolipoyl)lysine <=> Enzyme N6-(lipoyl)lysine. Reaction R07618 (lpdA), as in step 4 of module M00307.
Step 7: Succinyl-CoA <=> Succinate. Reaction R00405 or R00432 or R00727 or R10343.
Step 8: Succinate <=> Fumarate. Quinone + Succinate <=> Hydroquinone + Fumarate (R02164, EC 1.3.5.1). Catalysed by succinate dehydrogenase flavoprotein subunit: MoryE10_18140; succinate dehydrogenase iron-sulfur subunit: sdhB (MoryE10_18130); succinate dehydrogenase cytochrome b subunit: MoryE10_18160; succinate dehydrogenase membrane anchor subunit: sdhD (MoryE10_18150).
Step 9: Fumarate <=> (S)-Malate. (S)-Malate <=> Fumarate + H2O (R01082, EC 4.2.1.2). Catalysed by fumarate hydratase, class II: fumC-2 (MoryE10_13620).
Step 10: (S)-Malate <=> Oxaloacetate. (S)-Malate + NAD+ <=> Oxaloacetate + NADH + H+ (R00342, EC 1.1.1.37). Catalysed by malate dehydrogenase: mdh (MoryE10_27780).

Modules complete in this genome:
  Citrate cycle, first carbon oxidation, oxaloacetate => 2-oxoglutarate (M00010)
  Pyruvate oxidation, pyruvate => acetyl-CoA (M00307)
